EMBL GEMs Clostridium caminithermale DSM 15212: Lysine biosynthesis
Organism: Clostridium caminithermale DSM 15212
3 reactions and 2 genes.
The model file names no subsystems; reactions are grouped by the subsystem or pathway that their identifiers have in BiGG, VMH, KEGG or MetaCyc, so a group may be only a fragment of its pathway.

1. L-2,3,4,5-tetrahydrodipicolinate N2-acetyltransferase (THPAT), EC 2.3.1.89
   Acetyl-CoA + H2O + 2,3,4,5-Tetrahydrodipicolinate → CoA + N-Acetyl-L-2-amino-6-oxopimelate  (cytosol)
   Genes: WP_073150184.1

2. E N-acetyl-L,L-diaminopimelate aminotransferase (ADAPAT), EC 2.6.1.-
   L-Glutamate + N-Acetyl-L-2-amino-6-oxopimelate ⇌ 2-Oxoglutarate + N6-Acetyl-LL-2,6-diaminoheptanedioate  (cytosol)
   Genes: WP_073152742.1

3. N-acetyl-L,L-diaminopimelate deacetylase (DAPDA), EC 3.5.1.47
   H2O + N6-Acetyl-LL-2,6-diaminoheptanedioate ⇌ LL-2,6-Diaminoheptanedioate + Acetate  (cytosol)